Organism: Nocardioides luti. Proteins placed by automatic annotation (unreviewed entries).

Member: apolipoprotein N-acyltransferase (EC 2.3.1.269). Genes: lnt (H5V45_00660, A0A7X0RCI7)
  N-terminal S-1,2-diacyl-sn-glyceryl-L-cysteinyl-[lipoprotein] + a glycerophospholipid = N-acyl-S-1,2-diacyl-sn-glyceryl-L-cysteinyl-[lipoprotein] + a 2-acyl-sn-glycero-3-phospholipid + H(+) [RHEA:48228]

Pathway: lipoprotein biosynthesis (N-acyl transfer) (protein modification) in Nocardioides luti.
